Tetrahydrofolate biosynthesis in Formicarius rufipectus

Class: Cofactor biosynthesis. Proteins placed by automatic annotation (unreviewed entries).

Sub-pathway: 5,6,7,8-tetrahydrofolate from 7,8-dihydrofolate
Step 1 of 1: dihydrofolate reductase (EC 1.5.1.3). Genes: Dhfr (FORRUF_R02293, A0A7L0MYR9)
  (6S)-5,6,7,8-tetrahydrofolate + NADP(+) = 7,8-dihydrofolate + NADPH + H(+) [RHEA:15009]
